L-leucine biosynthesis in Maudiozyma barnettii

Class: Amino-acid biosynthesis. Proteins placed by automatic annotation (unreviewed entries).

Sub-pathway: L-leucine from 3-methyl-2-oxobutanoate
Step 2 of 4: 3-isopropylmalate dehydratase (EC 4.2.1.33). Genes: KABA2_05S08228 (A0A8H2VG95)
  (2R,3S)-3-isopropylmalate = (2S)-2-isopropylmalate [RHEA:32287]
Step 3 of 4: 3-isopropylmalate dehydrogenase (EC 1.1.1.85). Genes: KABA2_10S01672 (A0A8H2VJ16)
  (2R,3S)-3-isopropylmalate + NAD(+) = 4-methyl-2-oxopentanoate + CO2 + NADH [RHEA:32271]
